# BnaA09g42630D targets

Organism: Brassica napus
Source: PlantRegMap
Method: promoter motif matches that lie in conserved elements or pass the FunTFBS conservation filter

Targets with a functional binding site (FunTFBS) (28):
BnaC07g50240D, BnaA09g47270D, BnaC03g36420D, BnaC06g13780D, BnaA06g28530D, BnaC05g36720D, BnaC08g46100D, BnaC04g27350D, BnaC01g44580D, BnaA03g04810D, BnaC04g44800D, BnaA09g44470D, BnaA03g31090D, BnaC05g41240D, BnaA06g26320D, BnaA03g49490D, BnaA07g33440D, BNAC07G28230D, BnaC04g35160D, BnaC08g39060D, BnaA06g19940D, BnaA06g37480D, BnaC07g32450D, BnaA06g37490D, BnaC07g03800D,
BnaC02g18300D, BnaA07g13320D, BnaC08g07080D
